Methylglyoxal Metabolism in Fulvimarina manganoxydans CGMCC 1 10972
Subsystem of EMBL GEMs Fulvimarina manganoxydans CGMCC 1 10972, a genome-scale metabolic model of Fulvimarina manganoxydans CGMCC 1 10972. It holds 5 reactions and 7 genes.
The model file names no subsystems; reactions are grouped by the subsystem or pathway that their identifiers have in BiGG, VMH, KEGG or MetaCyc, so a group may be only a fragment of its pathway.

1. Methylglyoxal synthase, EC 4.2.3.3
   Dihydroxyacetone phosphate → Methylglyoxal + Phosphate  (cytosol)
   Genes: WP_084408826.1 (can also be spontaneous)

2. Aldose reductase (methylglyoxal), EC 1.1.1.-
   H+ + Methylglyoxal + NADPH → Acetol + NADP+  (cytosol)
   Genes: WP_084408045.1 or WP_084411899.1

3. L-Lactaldehyde:NADP+ 1-oxidoreductase, EC 1.2.1.49
   H+ + Methylglyoxal + NADPH → L-Lactaldehyde + NADP+  (cytosol)
   Genes: WP_084411842.1

4. Lactoylglutathione lyase, EC 4.4.1.5
   Reduced glutathione + Methylglyoxal → (R)-S-Lactoylglutathione  (cytosol)
   Genes: WP_084408697.1 or WP_084410826.1

5. Hydroxyacylglutathione hydrolase, EC 3.1.2.6
   H2O + (R)-S-Lactoylglutathione → Reduced glutathione + H+ + D-Lactate  (cytosol)
   Genes: WP_084411736.1